A KEGG organism pathway
Organism: Roseovarius indicus (Prokaryotes > Bacteria > Alphaproteobacteria > Roseovarius)
Derived from the reference map by orthology, which does not show that the pathway is active here.

Genes:
- ydaD_1 (RIdsm_00133): General stress protein 39 [K00076; EC 1.1.1.159]

This pathway is Secondary bile acid biosynthesis - Roseovarius indicus.
KEGG pathway rid00121
Class: Metabolism > Lipid metabolism

The secondary bile acids are derived from the primary bile acids by the enzymatic action of intestinal bacteria through the process of deconjugation and dehydroxylation. The secondary bile acids in humans include deoxycholic acid and lithocholic acid, formed from the 7alpha-dehydroxylation of cholic acid and chenodeoxycholic acid, respectively.
